Organism: Arabidopsis halleri

Inferred computationally, by protein orthology, from the curated rice pathway; names of forms and residue numbers follow that pathway's proteins.

Steps:

(1) (-)-(4S)-limonene synthase (plastid)
Reaction: GPP -> (-)-limonene + PPi
Takes place in: plastid stroma
Catalyst: g17195, (4S)-limonene synthase activity (EC 4.2.3.16)
Where:
  GPP = geranyl diphosphate
  (-)-limonene = (4S)-limonene

Members (1): g17195

These steps make up the pathway: Monoterpene biosynthesis
Plant Reactome R-AHA-1119274; GO: monoterpene biosynthetic process (GO:0043693)

Part of: Secondary metabolism